Protoheme biosynthesis in Streptomyces viridochromogenes DSM 40736

Class: Porphyrin-containing compound metabolism. Proteins placed by automatic annotation (unreviewed entries).

Member: coproporphyrinogen III oxidase (coproporphyrin-forming) (EC 1.3.3.15). Genes: SSQG_06132 (D9X1F5)
  coproporphyrinogen III + 3 O2 = coproporphyrin III + 3 H2O2 [RHEA:43436]
Member: coproporphyrin ferrochelatase (EC 4.99.1.9). Genes: cpfC (SSQG_05895, D9WZ74)
  Fe-coproporphyrin III + 2 H(+) = coproporphyrin III + Fe(2+) [RHEA:49572]
